L-cysteine biosynthesis in Spirosoma endbachense

Class: Amino-acid biosynthesis. Proteins placed by automatic annotation (unreviewed entries).

Sub-pathway: L-cysteine from L-homocysteine and L-serine
Step 1 of 2: cystathionine beta-synthase (EC 4.2.1.22). Genes: GJR95_04690 (A0A6P1VQU8)
  L-homocysteine + L-serine = L,L-cystathionine + H2O [RHEA:10112]

Sub-pathway: L-cysteine from L-serine
Step 2 of 2: cysteine synthase (EC 2.5.1.47). Genes: cysM (GJR95_25900, A0A6P1VYJ7)
  O-acetyl-L-serine + hydrogen sulfide = L-cysteine + acetate [RHEA:14829]
